# Bacterial secretion system - Algimonas porphyrae
KEGG pathway apop03070
Organism: Algimonas porphyrae (Prokaryotes > Bacteria > Alphaproteobacteria > Algimonas)
Genes are placed on KEGG's reference pathway by orthology. The organism may not use every step.
Only part of this genome's gene assignments is listed here.
Class: Environmental Information Processing > Membrane transport

Gram-negative bacteria secrete a wide range of proteins whose functions include biogenesis of organelles, such as pilli and flagella, nutrient acquisition, virulence, and efflux of drugs and other toxins. Six distinct secretion systems have been shown to mediate protein export through the inner and outer membranes of Gram-negative bacteria. These pathways are highly conserved throughout the Gram-negative bacterial species. In Gram-positive bacteria, secreted proteins are commonly translocated across the single membrane by the Sec pathway or the two-arginine (Tat) pathway.

## Genes
  gspE (AB6B39_03815): general secretion pathway protein E [K02454; EC 7.4.2.8]
  gspG (AB6B39_03825): general secretion pathway protein G [K02456]
  gspI (AB6B39_03835): general secretion pathway protein I [K02458]
  gspJ (AB6B39_03840): general secretion pathway protein J [K02459]
  gspK (AB6B39_03845): general secretion pathway protein K [K02460]
  gspL (AB6B39_03850): general secretion pathway protein L [K02461]
  gspM (AB6B39_03855): general secretion pathway protein M [K02462]
  secA (AB6B39_02805): preprotein translocase subunit SecA [K03070; EC 7.4.2.8]
  secB (AB6B39_02150): preprotein translocase subunit SecB [K03071]
  secE (AB6B39_12610): preprotein translocase subunit SecE [K03073]
  secF (AB6B39_10475): preprotein translocase subunit SecF [K03074]
  secG (AB6B39_10110): preprotein translocase subunit SecG [K03075]
  secY (AB6B39_03595): preprotein translocase subunit SecY [K03076]
  ffh (AB6B39_04545): signal recognition particle subunit SRP54 [K03106; EC 3.6.5.4]
  ftsY (AB6B39_02330): fused signal recognition particle receptor [K03110]
  tatB (AB6B39_10500): sec-independent protein translocase protein TatB [K03117]
  tatC (AB6B39_10495): sec-independent protein translocase protein TatC [K03118]
  yajC (AB6B39_10485): preprotein translocase subunit YajC [K03210]
  yidC (AB6B39_03685): YidC/Oxa1 family membrane protein insertase [K03217]
